DNA damage response > DNA-protein crosslink (DPC) repair > tyrosyl-DNA phosphodiesterase (TDP1)
Spirodela polyrhiza, MapMan bin assignment (PLAZA 5.0)

Identifier: 14.10.1
Parent bin: DNA damage response > DNA-protein crosslink (DPC) repair

Genes assigned to this bin (1):
- Spipo0G0100600
